Organism: Formicincola oecophyllae F3b2, genome GCF_006542395.2 (Alphaproteobacteria); 9 of 10 orthologous groups of one pathway present.

- PyrB, Asparta (COG0540; Hte carbamoyltransferase, catalytic subunit): E3E12_RS05515 (WP_240810446.1, 321 aa)
- AllB, Dihydroorotase (COG0044; EC 3.5.2.3): E3E12_RS00420 (WP_141442561.1, 440 aa), E3E12_RS05510 (WP_141443425.1, 444 aa)
- PyrD, Dihydroorotate dehydrogenase (COG0167; EC 1.3.5.2): E3E12_RS02125 (WP_141442854.1, 330 aa), E3E12_RS05115 (WP_240810439.1, 351 aa)
- PyrE, Orotate phosphoribosyltransferase (COG0461; EC 2.4.2.10): E3E12_RS00320 (WP_141442547.1, 249 aa)
- PyrF, Orotidine-5'-phosphate decarboxylase (COG0284; EC 4.1.1.23): E3E12_RS08415 (WP_141443896.1, 257 aa)
- Adk, Adenylate kinase (COG0563; EC 2.7.4.3): E3E12_RS01810 (WP_141442800.1, 197 aa)
- PyrH, Uridylate kinase (COG0528; EC 2.7.4.22): E3E12_RS06530 (WP_141443590.1, 263 aa)
- Ndk, Nucleoside diphosphate kinase (COG0105; EC 2.7.4.6): E3E12_RS06920 (WP_141443648.1, 146 aa)
- PyrG, CTP synthase (UTP-ammonia lyase) (COG0504; EC 6.3.4.2): E3E12_RS07225 (WP_141443693.1, 546 aa)
Not found in this genome: PyrC (COG0418)

Pathway or system: Pyrimidine biosynthesis.
